Organism: Glycine max
Source: MapMan bin assignment (PLAZA 5.0)

Genes assigned to this bin (2):
- BZIP113 (putative bZIP domain class transcription factor)
- LOC100810502 (E3 ubiquitin-protein ligase CCNB1IP1 homolog)

MapMan bin: Cell cycle organisation > mitosis and meiosis > meiotic recombination > meiotic crossover > class I interference-sensitive crossover pathway > accessory protein (HEI10/ZIP3)
Identifier: 13.3.5.5.1.8
Parent bin: Cell cycle organisation > mitosis and meiosis > meiotic recombination > meiotic crossover > class I interference-sensitive crossover pathway
